Protein biosynthesis > ribosome biogenesis > large ribosomal subunit (LSU) > LSU processome > pre-60S ribosomal subunit nuclear assembly > assembly factor (RID3)
Brachypodium distachyon, MapMan bin assignment (PLAZA 5.0)

Identifier: 17.1.2.2.1.13
Parent bin: Protein biosynthesis > ribosome biogenesis > large ribosomal subunit (LSU) > LSU processome > pre-60S ribosomal subunit nuclear assembly

Genes assigned to this bin (2):
- Bradi1g47490
- LOC100843279 (protein ROOT INITIATION DEFECTIVE 3)
